Propanoate degradation in Agarivorans albus MKT 106

Class: Organic acid metabolism. Proteins placed by automatic annotation (unreviewed entries).

Member: aconitate hydratase (EC 4.2.1.3); 2-methylisocitrate dehydratase (EC 4.2.1.99). Genes: AALB_1121 (R9PSE6)
  citrate = D-threo-isocitrate [RHEA:10336]
  (2S,3R)-3-hydroxybutane-1,2,3-tricarboxylate = 2-methyl-cis-aconitate + H2O [RHEA:17941]
Member: methylisocitrate lyase (EC 4.1.3.30). Genes: prpB (AALB_0346, R9PQ85)
  (2S,3R)-3-hydroxybutane-1,2,3-tricarboxylate = pyruvate + succinate [RHEA:16809]
